phaeogem Pylaiella littoralis: NAD de novo biosynthesis IV (anaerobic)
Organism: Pylaiella littoralis
5 reactions and 8 genes.

- 5-phospho-α-D-ribose 1-diphosphate + quinolinate + 2 H+ => β-nicotinate D-ribonucleotide + diphosphate + CO2 in the cytosol. Nicotinate-nucleotide:pyrophosphate phosphoribosyltransferase, encoded by (P_littoralis_Contig74_129_3) or (P_littoralis_Contig263_1_3) or (P_littoralis_Contig236_17_1).
- β-nicotinate D-ribonucleotide + ATP + H+ => nicotinate adenine dinucleotide + diphosphate in the cytosol. ATP:nicotinamide-nucleotide adenylyltransferase, encoded by (P_littoralis_Contig235_48_1) or (P_littoralis_Contig548_13_1).
- ATP + nicotinate adenine dinucleotide + L-glutamine + H2O => H+ + L-glutamate + AMP + diphosphate + NAD+ in the cytosol. Deamido-NAD+:L-glutamine amido-ligase (AMP-forming), encoded by (P_littoralis_Contig603_12_1) or (P_littoralis_Contig1577_2_1).
- ammonium + ATP + nicotinate adenine dinucleotide => H+ + AMP + diphosphate + NAD+ in the cytosol. NAD+ synthase, encoded by P_littoralis_Contig603_12_1.
- L-aspartate + fumarate => H+ + 2-iminosuccinate + succinate in the cytosol. L-aspartate : fumarate oxidoreductase (deaminating), encoded by P_littoralis_Contig1204_7_1.

Genes: P_littoralis_Contig603_12_1, P_littoralis_Contig1577_2_1, P_littoralis_Contig235_48_1, P_littoralis_Contig548_13_1, P_littoralis_Contig74_129_3, P_littoralis_Contig263_1_3, P_littoralis_Contig236_17_1, P_littoralis_Contig1204_7_1